# Carbohydrate metabolism > nucleotide sugar biosynthesis > UDP-D-glucuronic acid biosynthesis > myo-inositol oxidation pathway (MIOP) > D-glucuronic acid kinase

Organism: Pisum sativum
Source: MapMan bin assignment (PLAZA 5.0)

Genes assigned to this bin (1):
- Psat1g053480

Identifier: 3.13.3.2.2
Parent bin: Carbohydrate metabolism > nucleotide sugar biosynthesis > UDP-D-glucuronic acid biosynthesis > myo-inositol oxidation pathway (MIOP)
